Pyridoxal 5'-phosphate salvage in Sphingobacterium olei

Class: Cofactor metabolism. Proteins placed by automatic annotation (unreviewed entries).

Sub-pathway: pyridoxal 5'-phosphate from pyridoxine 5'-phosphate
Step 1 of 1: pyridoxal 5'-phosphate synthase (EC 1.4.3.5). Genes: pdxH (FAZ15_18125, A0A4U0NSR0)
  pyridoxine 5'-phosphate + O2 = pyridoxal 5'-phosphate + H2O2 [RHEA:15149]
  pyridoxamine 5'-phosphate + O2 + H2O = pyridoxal 5'-phosphate + H2O2 + NH4(+) [RHEA:15817]
